A KEGG organism pathway
Organism: Antechinus flavipes (yellow-footed antechinus) (Eukaryotes > Animals > Mammals > other Metatheria)
Projected from a reference pathway through KEGG orthologs, so not all of it need apply to this organism.

## Interactions and regulation (reference wiring, genes placed by orthology)
- Key: -> activation, -| inhibition, => induced expression, =| repressed expression, --- binding, -+- dissociation, ..> indirect effect, -/- lost interaction, ... state change.
- LAMC3 group (LAMC3, LAMB4, LAMA1, LAMA2, LAMA3, LAMA5, LAMA4, LAMB1, LAMB3, LAMC1, LAMC2) -> the complex of ITGB1 + ITGA3
- VCAM1 -> ITGB1
- FN1 -> the complex of ITGB1 + ITGA5
- FN1 -> the complex of ITGAV + ITGB1
- COL1A2 group (COL1A2, COL1A1, COL2A1, COL4A5, COL4A3, COL4A4, COL4A2, COL4A1, COL9A1) -> the complex of ITGB1 + ITGA1
- LAMC3 group -> the complex of ITGB1 + ITGA1
- COL1A2 group -> the complex of ITGA2 + ITGB1
- LAMC3 group -> the complex of ITGA2 + ITGB1
- CHAD -> the complex of ITGA2 + ITGB1
- RELN -> the complex of ITGB1 + ITGA3
- COMP group (COMP, THBS4, THBS3, THBS2, THBS1) -> the complex of ITGB1 + ITGA3
- LAMC3 group -> the complex of ITGB1 + ITGA6
- SPP1 -> ITGB1
- VCAM1 -> the complex of ITGB1 + ITGA4
- ICAM4 -> the complex of ITGB1 + ITGA4
- CDH1 -> the complex of ITGAE + ITGB7
- ICAM4 -> the complex of ITGAL + ITGB2
- C3 -> the complex of 127561135 [ITGAM] + ITGB2
- ICAM4 -> the complex of 127561135 [ITGAM] + ITGB2
- FGA/FGB/FGG -> the complex of 127561135 [ITGAM] + ITGB2
- FN1 -> the complex of ITGA8 + ITGB1
- VTN -> the complex of ITGA8 + ITGB1
- FBN1 -> the complex of ITGB1 + ITGA5
- SPP1 -> the complex of ITGB1 + ITGA5
- COMP group -> the complex of ITGB1 + ITGA5
- SPP1 -> the complex of ITGAV + ITGB1
- VTN -> the complex of ITGAV + ITGB1
- VTN -> the complex of ITGAV + ITGB3
- FN1 -> the complex of ITGAV + ITGB3
- VWF -> the complex of ITGAV + ITGB3
- SPP1 -> the complex of ITGAV + ITGB3
- COL1A2 group -> the complex of ITGA10 + ITGB1
- COL1A2 group -> the complex of ITGA11 + ITGB1
- LAMC3 group -> the complex of ITGB1 + ITGA7
- LAMC3 group -> the complex of ITGA6 + ITGB4
- FN1 -> the complex of ITGA4 + ITGB7
- FN1 -> the complex of ITGB1 + ITGA4
- SPP1 -> the complex of ITGB1 + ITGA4
- COMP group -> the complex of ITGB1 + ITGA4
- VCAM1 -> the complex of ITGA4 + ITGB7
- C3 -> the complex of ITGAX + ITGB2
- ICAM4 -> the complex of ITGAX + ITGB2
- FGA/FGB/FGG -> the complex of ITGAX + ITGB2
- VCAM1 -> the complex of 127561146 [ITGAD] + ITGB2
- FGA/FGB/FGG -> the complex of 127561146 [ITGAD] + ITGB2
- the complex of NPNT + FREM2 + FRAS1 -> the complex of ITGA8 + ITGB1
- FN1 -> the complex of ITGA2B + ITGB3
- VWF -> the complex of ITGA2B + ITGB3
- COMP group -> the complex of ITGA2B + ITGB3
- FGA/FGB/FGG -> the complex of ITGA2B + ITGB3
- COMP group -> the complex of ITGAV + ITGB3
- VTN -> the complex of ITGAV + ITGB5
- IBSP -> the complex of ITGAV + ITGB5
- SPP1 -> the complex of ITGAV + ITGB5
- DMP1 -> the complex of ITGAV + ITGB3
- FGA/FGB/FGG -> the complex of ITGAV + ITGB3
- TGFB1 -> the complex of ITGAV + ITGB5
- SPP1 -> the complex of ITGA4 + ITGB7
- FN1 -> the complex of 127561146 [ITGAD] + ITGB2
- VTN -> the complex of ITGA2B + ITGB3
- FN1 -> the complex of ITGB6 + ITGAV
- FN1 -> the complex of ITGB8 + ITGAV
- TGFB1 -> the complex of ITGB6 + ITGAV
- TGFB1 -> the complex of ITGB8 + ITGAV
- CHAD group (LAMC3, CHAD, COL1A2, COL1A1, COL2A1, COL4A5, COL4A3, COL4A4, COL4A2, COL4A1, COL9A1, COMP, THBS4, THBS3, THBS2, FREM2, DMP1, FBN1, FGA, FGB, FGG, LAMB4, FN1, NPNT, LAMA1, LAMA2, IBSP, ICAM4, LAMA3, LAMA5, LAMA4, LAMB1, LAMB3, LAMC1, LAMC2, RELN, SPP1, TGFB1, THBS1, C3, VCAM1, VTN, VWF, FRAS1, CDH1) -> the complex of ITGB1 group (ITGB1, ITGB2, ITGB3, ITGB4, ITGB5, ITGB6, ITGB7, ITGB8) + ITGA11 group (ITGA11, ITGA6, ITGA1, ITGA2, ITGA2B, ITGA3, ITGA4, ITGA5, ITGA7, ITGAE, ITGAL, ITGAV, ITGAX, ITGA10, ITGA8, 127561146 [ITGAD], 127561135 [ITGAM])
- the complex of ITGB1 group + ITGA11 group -> FLNA/FLNB; VCL; PXN; ACTN1/ACTN4; FERMT2/FERMT1/FERMT3; the complex of PARVB/PARVG/PARVA + ILK; PTK2; SRC
- PXN -> ACTG1 group (ACTG1, ACTB, 127540814 [ACTB_G1], 127542395 [ACTB_G1], 127547611 [ACTB_G1], 127551984 [ACTB_G1])
- VCL -> ACTG1 group
- FLNA/FLNB -> ACTG1 group
- the complex of PARVB/PARVG/PARVA + ILK -> ACTG1 group; ARHGEF6
- ARHGEF6 -> RAC1/RAC2/RAC3; CDC42/127564730 [CDC42]
- CDC42/127564730 [CDC42] -> ACTG1 group (indirect effect)
- RAC1/RAC2/RAC3 -> ACTG1 group (indirect effect)
- ACTN1/ACTN4 -> ACTG1 group
- SRC -> PIK3R2 group (PIK3R2, PIK3R1, PIK3R3, PIK3CA, PIK3CB, PIK3CD)
- PIK3R2 group -> AKT1/AKT2/AKT3 (indirect effect)
- AKT1/AKT2/AKT3 -> MTOR (phosphorylation)
- PTK2 -> PIK3R2 group
- ILK -| GSK3B (phosphorylation)
- ILK -> AKT1/AKT2/AKT3 (phosphorylation)
- GSK3B -| CTNNB1 (phosphorylation)
- CTNNB1 -> CCND1/CCND2/CCND3 (indirect effect)
- EGF group (EGF, VEGFC, VEGFD, IGF1, PDGFA, PDGFB, PGF, PDGFC, VEGFA, VEGFB) -> EGFR group (EGFR, ERBB2, FLT1, FLT4, IGF1R, KDR, MET, PDGFRA, PDGFRB, 127543051 [FLT1])
- EGFR group --- NCK2

## Genes
- PIK3CA (127552891): phosphatidylinositol 4,5-bisphosphate 3-kinase catalytic subunit alpha isoform isoform X1 [K00922; EC 2.7.1.153]
- PIK3CB (127554245): phosphatidylinositol 4,5-bisphosphate 3-kinase catalytic subunit beta isoform [K00922; EC 2.7.1.153]
- PIK3CD (127555896): phosphatidylinositol 4,5-bisphosphate 3-kinase catalytic subunit delta isoform [K00922; EC 2.7.1.153]
- CTNNB1 (127539437): catenin beta-1 isoform X1 [K02105]
- PIK3R2 (127545225): phosphatidylinositol 3-kinase regulatory subunit beta [K02649]
- PIK3R1 (127558297): phosphatidylinositol 3-kinase regulatory subunit alpha isoform X1 [K02649]
- PIK3R3 (127563398): phosphatidylinositol 3-kinase regulatory subunit gamma isoform X1 [K02649]
- GSK3B (127554112): glycogen synthase kinase-3 beta isoform X1 [K03083; EC 2.7.11.26]
- VWF (127539006): von Willebrand factor [K03900]
- FGA (127541400): fibrinogen alpha chain [K03903]
- FGB (127540314): fibrinogen beta chain [K03904]
- FGG (127540392): fibrinogen gamma chain [K03905]
- C3 (127544864): complement C3 [K03990]
- EGF (127540419): pro-epidermal growth factor isoform X1 [K04357]
- PDGFA (127564197): platelet-derived growth factor subunit A [K04359]
- EGFR (127553324): epidermal growth factor receptor [K04361; EC 2.7.10.1]
- PDGFRA (127539873): platelet-derived growth factor receptor alpha [K04363; EC 2.7.10.1]
- RAC1 (127564510): ras-related C3 botulinum toxin substrate 1 [K04392]
- CDC42 (127555744): cell division control protein 42 homolog isoform X1 [K04393]
- 127564730: cell division control protein 42 homolog [K04393]
- FLNA (127542435): LOW QUALITY PROTEIN: filamin-A [K04437]
- AKT1 (127549861): RAC-alpha serine/threonine-protein kinase [K04456; EC 2.7.11.1]
- AKT2 (127556193): RAC-beta serine/threonine-protein kinase [K04456; EC 2.7.11.1]
- AKT3 (127559596): RAC-gamma serine/threonine-protein kinase isoform X1 [K04456; EC 2.7.11.1]
- CCND1 (127539835): G1/S-specific cyclin-D1 [K04503]
- COMP (127545180): cartilage oligomeric matrix protein [K04659]
- THBS4 (127558366): thrombospondin-4 [K04659]
- THBS3 (127559815): thrombospondin-3 isoform X1 [K04659]
- THBS2 (127562437): thrombospondin-2 [K04659]
- ERBB2 (127560210): receptor tyrosine-protein kinase erbB-2 [K05083; EC 2.7.10.1]
- IGF1R (127551347): insulin-like growth factor 1 receptor [K05087; EC 2.7.10.1]
- PDGFRB (127550081): platelet-derived growth factor receptor beta [K05089; EC 2.7.10.1]
- 127543051: vascular endothelial growth factor receptor kdr-like [K05096; EC 2.7.10.1]
- FLT1 (127554717): vascular endothelial growth factor receptor 1 [K05096; EC 2.7.10.1]
- FLT4 (127550307): vascular endothelial growth factor receptor 3 [K05097; EC 2.7.10.1]
- KDR (127539795): vascular endothelial growth factor receptor 2 [K05098; EC 2.7.10.1]
- MET (127538921): hepatocyte growth factor receptor [K05099; EC 2.7.10.1]
- VEGFA (127561450): vascular endothelial growth factor A [K05448]
- VEGFC (127541747): vascular endothelial growth factor C/D [K05449]
- VEGFD (127553618): vascular endothelial growth factor C/D [K05449]
- PDGFC (127540884): platelet-derived growth factor C [K05450]
- IGF1 (127537871): insulin-like growth factor I isoform X1 [K05459]
- LAMC1 (127562816): laminin, gamma 1 [K05635]
- LAMB1 (127564814): laminin, beta 1 [K05636]
- LAMA1 (127544008): laminin subunit alpha-1 [K05637]
- LAMA2 (127562197): laminin subunit alpha-2 [K05637]
- CDH1 (127547749): cadherin-1 [K05689]
- 127540814: actin-3 isoform X1 [K05692]
- 127542395: actin, cytoplasmic 1-like [K05692]
- 127547611: actin, cytoskeletal 4-like [K05692]
- 127551984: actin, cytoplasmic type 5 [K05692]
- ACTG1 (127560651): actin, cytoplasmic 2 [K05692]
- ACTB (127563434): actin, cytoplasmic 1 isoform X1 [K05692]
- ACTN1 (127549669): alpha-actinin-1 isoform X1 [K05699]
- ACTN4 (127556156): alpha-actinin-4 isoform X1 [K05699]
- VCL (127551902): LOW QUALITY PROTEIN: vinculin [K05700]
- SRC (127550415): proto-oncogene tyrosine-protein kinase Src isoform X1 [K05704; EC 2.7.10.2]
- FN1 (127553139): fibronectin isoform X1 [K05717]
- ITGAL (127563043): integrin alpha-L [K05718]
- ITGB1 (127539184): integrin beta-1 isoform X1 [K05719]
- PTK2 (127544493): focal adhesion kinase 1 isoform X1 [K05725; EC 2.7.10.2]
- ARHGEF6 (127543262): rho guanine nucleotide exchange factor 6 isoform X1 [K05729]
- PXN (127545548): paxillin [K05760]
- COL1A2 (127539292): collagen type I alpha [K06236]
- COL1A1 (127560318): collagen type I alpha [K06236]
- COL4A5 (127543055): collagen type IV alpha [K06237]
- COL4A3 (127553016): collagen type IV alpha [K06237]
- COL4A4 (127553035): collagen type IV alpha [K06237]
- COL4A2 (127553467): collagen type IV alpha [K06237]
- COL4A1 (127553468): collagen type IV alpha [K06237]
- LAMA3 (127543943): laminin subunit alpha-3 isoform X1 [K06240]
- LAMA5 (127548992): laminin subunit alpha-5 [K06240]
- LAMA4 (127562107): laminin, alpha 4 [K06241]
- LAMB3 (127562601): laminin, beta 3 [K06244]
- LAMB4 (127538633): laminin, beta 4 [K06245]
- LAMC2 (127562815): laminin, gamma 2 [K06246]
- LAMC3 (127550910): laminin, gamma 3 [K06247]
- CHAD (127560063): chondroadherin [K06248]
- RELN (127539160): reelin [K06249; EC 3.4.21.-]
- SPP1 (127540605): secreted phosphoprotein 1 [K06250]
- VTN (127558934): vitronectin [K06251]
- IBSP (127541062): integrin binding sialoprotein [K06253]
- ILK (127555379): integrin-linked protein kinase [K06272; EC 2.7.11.1]
- PARVB (127538519): beta-parvin isoform X1 [K06275]
- PARVG (127538520): gamma-parvin [K06275]
- PARVA (127540647): alpha-parvin [K06275]
- 127561135: integrin alpha-M-like [K06461]
- ITGAX (127561139): LOW QUALITY PROTEIN: integrin alpha-X [K06462]
- ITGB2 (127562511): integrin beta-2 isoform X1 [K06464]
- ITGA2B (127560346): integrin alpha-IIb isoform X1 [K06476]
- ITGA1 (127557222): integrin alpha-1 [K06480]
- ITGA2 (127544486): integrin alpha-2 [K06481]
- ITGA3 (127560313): integrin alpha-3 isoform X1 [K06482]
- ITGA4 (127554505): integrin alpha-4 isoform X1 [K06483]
- ITGA5 (127539366): integrin alpha-5 [K06484]
- ITGA6 (127557764): integrin alpha-6 isoform X1 [K06485]
- ITGAV (127554490): integrin alpha-V isoform X1 [K06487]
- ITGB3 (127560390): integrin beta-3 [K06493]
- ITGAE (127558260): integrin alpha-E isoform X1 [K06524]
- ITGB4 (127560462): integrin beta-4 isoform X1 [K06525]
- VCAM1 (127559451): vascular cell adhesion protein 1 isoform X1 [K06527]
- ICAM4 (127544727): intercellular adhesion molecule 4 isoform X1 [K06581]
- ITGA7 (127539244): integrin alpha 7 [K06583]
- ITGA8 (127563947): integrin alpha 8 [K06584]
- ITGA10 (127559162): integrin alpha 10 [K06586]
- ITGA11 (127546881): integrin alpha 11 [K06587]
- ITGB5 (127554160): integrin beta-5 [K06588]
- ITGB6 (127554622): integrin beta 6 [K06589]
- ITGB7 (127539416): integrin beta 7 [K06590]
- ITGB8 (127539163): integrin beta 8 [K06591]
- 127561146: integrin alpha-D-like isoform X1 [K06594]
- NPNT (127542009): nephronectin [K06824]
- FBN1 (127551136): fibrillin 1 [K06825]
- MTOR (127555875): serine/threonine-protein kinase mTOR [K07203; EC 2.7.11.1]
- RAC2 (127538176): ras-related C3 botulinum toxin substrate 2 [K07860]
- RAC3 (127560617): ras-related C3 botulinum toxin substrate 3 isoform X1 [K07861]
- COL9A1 (127561476): collagen alpha-1(IX) chain [K08131]
- CCND2 (127539247): G1/S-specific cyclin-D2 [K10151]
- CCND3 (127561736): G1/S-specific cyclin-D3 isoform X1 [K10152]
- TGFB1 (127556228): transforming growth factor beta-1 [K13375]
- THBS1 (127549212): thrombospondin-1 [K16857]
- VEGFB (127540655): vascular endothelial growth factor B [K16858]
- PGF (127549494): placenta growth factor [K16859]
- FERMT1 (127548506): kindlin 1 [K17082]
- FERMT2 (127549709): kindlin 2 [K17083]
- FERMT3 (127540652): kindlin 3 [K17084]
- PDGFB (127538304): platelet-derived growth factor subunit B [K17386]
- COL2A1 (127537821): collagen type II alpha [K19719]
- NCK2 (127553529): cytoplasmic protein NCK2 [K19862]
- DMP1 (127541458): dentin matrix acidic phosphoprotein 1 [K23328]
- FRAS1 (127541465): extracelluar matrix protein FRAS1 [K23379]
- FREM2 (127557392): FRAS1-related extracellular matrix protein 2 [K23380]
- FLNB (127550575): filamin-B isoform X1 [K27392]

Name of this pathway: Integrin signaling - Antechinus flavipes (yellow-footed antechinus)
KEGG pathway afz04518
